One subsystem of Photobacterium_phosphoreum_S48_bc43_testmultiplegenomes (TheMEMOLab/SalmonMicrobialGenomeAtlas_SMGA), a genome-scale metabolic model of Photobacterium phosphoreum: 5 reactions and 5 genes.
The model file names no subsystems; reactions are grouped by the subsystem or pathway that their identifiers have in BiGG, VMH, KEGG or MetaCyc, so a group may be only a fragment of its pathway.

- H2O + Sn-Glycero-3-phosphocholine => H+ + Glycerol 3-phosphate + Choline in the cytosol. sn Glycero 3 phosphocholine glycerophosphohydrolase (EC 3.1.4.2, 3.1.4.46), encoded by Photobacterium_phosphoreum_S48_bc43__testmultiplegenomes.RAST.CDS.4553.
- NAD+ + Glycerol 3-phosphate <=> H+ + NADH + Dihydroxyacetone phosphate in the cytosol. sn Glycerol 3 phosphate NAD plus 2 oxidoreductase (EC 1.1.1.8, 1.1.1.94), encoded by Photobacterium_phosphoreum_S48_bc43__testmultiplegenomes.RAST.CDS.3379.
- NADP+ + Glycerol 3-phosphate <=> H+ + NADPH + Dihydroxyacetone phosphate in the cytosol. sn Glycerol 3 phosphate NADP plus 2 oxidoreductase (EC 1.1.1.94), encoded by Photobacterium_phosphoreum_S48_bc43__testmultiplegenomes.RAST.CDS.3379.
- H+ + FAD + Glycerol 3-phosphate <=> FADH2 + Dihydroxyacetone phosphate in the cytosol. sn Glycerol 3 phosphate acceptor 2 oxidoreductase (EC 1.1.5.3, 1.1.99.5), encoded by Photobacterium_phosphoreum_S48_bc43__testmultiplegenomes.RAST.CDS.2294 or Photobacterium_phosphoreum_S48_bc43__testmultiplegenomes.RAST.CDS.2295 or Photobacterium_phosphoreum_S48_bc43__testmultiplegenomes.RAST.CDS.32.
- H2O + Sn-Glycero-3-phosphoethanolamine => H+ + Glycerol 3-phosphate + Ethanolamine in the cytosol. sn Glycero 3 phosphoethanolamine glycerophosphohydrolase (EC 3.1.4.2, 3.1.4.46), encoded by Photobacterium_phosphoreum_S48_bc43__testmultiplegenomes.RAST.CDS.4553.

Subsystem: Glycerophospholipid metabolism